Organism: Archaeoglobus profundus DSM 5631. Proteins placed by automatic annotation (unreviewed entries).

Sub-pathway: L-tryptophan from chorismate
Step 1 of 5: anthranilate synthase (EC 4.1.3.27). Genes: trpE (Arcpr_0211, D2RG57)
  chorismate + L-glutamine = anthranilate + pyruvate + L-glutamate + H(+) [RHEA:21732]
Step 2 of 5: anthranilate phosphoribosyltransferase (EC 2.4.2.18). Genes: trpD (Arcpr_0212, D2RG58)
  N-(5-phospho-beta-D-ribosyl)anthranilate + diphosphate = 5-phospho-alpha-D-ribose 1-diphosphate + anthranilate [RHEA:11768]
Step 3 of 5: phosphoribosylanthranilate isomerase (EC 5.3.1.24). Genes: trpF (Arcpr_0209, D2RG55)
  N-(5-phospho-beta-D-ribosyl)anthranilate = 1-(2-carboxyphenylamino)-1-deoxy-D-ribulose 5-phosphate [RHEA:21540]
Step 4 of 5: indole-3-glycerol-phosphate synthase (EC 4.1.1.48). Genes: trpC (Arcpr_0213, D2RG59)
  1-(2-carboxyphenylamino)-1-deoxy-D-ribulose 5-phosphate + H(+) = (1S,2R)-1-C-(indol-3-yl)glycerol 3-phosphate + CO2 + H2O [RHEA:23476]
Step 5 of 5: tryptophan synthase (EC 4.2.1.20). Genes: trpB (Arcpr_1561, D2RER3), trpA (Arcpr_0205, D2RG51), trpB (Arcpr_0206, D2RG52)
  (1S,2R)-1-C-(indol-3-yl)glycerol 3-phosphate + L-serine = D-glyceraldehyde 3-phosphate + L-tryptophan + H2O [RHEA:10532]

Pathway: L-tryptophan biosynthesis (amino-acid biosynthesis) in Archaeoglobus profundus DSM 5631.
